Organism: Pseudoselenomonas ruminantium. Proteins placed by automatic annotation (unreviewed entries).

Sub-pathway: D-alanine from L-alanine
Step 1 of 1: alanine racemase (EC 5.1.1.1). Genes: SAMN02910323_2492 (A0A1K1QA72)
  L-alanine = D-alanine [RHEA:20249]

Pathway: D-alanine biosynthesis (amino-acid biosynthesis) in Pseudoselenomonas ruminantium.
